# Peroxisome - Staphylococcus piscifermentans
KEGG pathway spic04146
Organism: Staphylococcus piscifermentans (Prokaryotes > Bacteria > Bacilli > Staphylococcus)
Genes are placed on KEGG's reference pathway by orthology. The organism may not use every step.
Only part of this genome's gene assignments is listed here.
Class: Cellular Processes > Transport and catabolism

Genes:
* icd (SAMEA4384060_1264): isocitrate dehydrogenase [K00031; EC 1.1.1.42]
* mvaK1 (SAMEA4384060_2278): mevalonate kinase [K00869; EC 2.7.1.36]
* fadE (SAMEA4384060_0076): long-chain-fatty-acid---CoA ligase [K01897; EC 6.2.1.3]
* katA_2 (SAMEA4384060_0150): catalase [K03781; EC 1.11.1.6]
* katE_B (SAMEA4384060_0320): catalase [K03781; EC 1.11.1.6]
* sod (SAMEA4384060_1395): superoxide dismutase, Fe-Mn family [K04564; EC 1.15.1.1]
